Glutathione biosynthesis in Nitrosomonas oligotropha

Class: Sulfur metabolism. Proteins placed by automatic annotation (unreviewed entries).

Sub-pathway: glutathione from L-cysteine and L-glutamate
Step 1 of 2: glutamate--cysteine ligase (EC 6.3.2.2). Genes: gshA (SAMN05216333_1513, A0A1H8VCR1)
  L-cysteine + L-glutamate + ATP = gamma-L-glutamyl-L-cysteine + ADP + phosphate + H(+) [RHEA:13285]
Step 2 of 2: glutathione synthase (EC 6.3.2.3). Genes: gshB (SAMN05216333_102155, A0A1H8KKI5), gshB (SAMN05216333_1514, A0A1H8VCZ5)
  gamma-L-glutamyl-L-cysteine + glycine + ATP = glutathione + ADP + phosphate + H(+) [RHEA:13557]
